D-alanine biosynthesis in Liquorilactobacillus nagelii

Class: Amino-acid biosynthesis. Proteins placed by automatic annotation (unreviewed entries).

Sub-pathway: D-alanine from L-alanine
Step 1 of 1: alanine racemase (EC 5.1.1.1). Genes: BSQ50_01935 (A0A3S6QTZ8)
  L-alanine = D-alanine [RHEA:20249]
